Organism: Coffea canephora
Source: MapMan bin assignment (PLAZA 5.0)

Genes assigned to this bin (2):
- Cc02_g05100
- Cc03_g12120

MapMan bin: Cellular respiration > glycolysis > methylglyoxal degradation > hydroxy-acyl-glutathione hydrolase (GLX2)
Identifier: 2.1.2.2
Parent bin: Cellular respiration > glycolysis > methylglyoxal degradation
